Organism: Brassica napus
Source: MapMan bin assignment (PLAZA 5.0)

Genes assigned to this bin (9):
A08p18900, C08p01270, A10p03070, C05p02830, A01p07120, C08p01320, C01p07880, A08p36800, A08p36820

MapMan bin: Coenzyme metabolism > lipoic acid biosynthesis > lipoyltransferase
Identifier: 7.15.2
Parent bin: Coenzyme metabolism > lipoic acid biosynthesis
